Organism: Pandoraea communis. Proteins placed by automatic annotation (unreviewed entries).

Sub-pathway: IMP from 5-formamido-1-(5-phospho-D-ribosyl)imidazole-4-carboxamide
Step 1 of 1: IMP cyclohydrolase (EC 3.5.4.10); phosphoribosylaminoimidazolecarboxamide formyltransferase (EC 2.1.2.3). Genes: purH (PCO31111_03082, A0A5E4W8C4)
  IMP + H2O = 5-formamido-1-(5-phospho-D-ribosyl)imidazole-4-carboxamide [RHEA:18445]
  (6R)-10-formyltetrahydrofolate + 5-amino-1-(5-phospho-beta-D-ribosyl)imidazole-4-carboxamide = 5-formamido-1-(5-phospho-D-ribosyl)imidazole-4-carboxamide + (6S)-5,6,7,8-tetrahydrofolate [RHEA:22192]

Sub-pathway: N(1)-(5-phospho-D-ribosyl)glycinamide from 5-phospho-alpha-D-ribose 1-diphosphate
Step 1 of 2: amidophosphoribosyltransferase (EC 2.4.2.14). Genes: purF (PCO31111_01956, A0A5E4UC12)
  5-phospho-beta-D-ribosylamine + L-glutamate + diphosphate = 5-phospho-alpha-D-ribose 1-diphosphate + L-glutamine + H2O [RHEA:14905]
Step 2 of 2: phosphoribosylamine--glycine ligase (EC 6.3.4.13). Genes: purD (PCO31111_01509, A0A5E4TN50)
  5-phospho-beta-D-ribosylamine + glycine + ATP = N(1)-(5-phospho-beta-D-ribosyl)glycinamide + ADP + phosphate + H(+) [RHEA:17453]

Sub-pathway: N(2)-formyl-N(1)-(5-phospho-D-ribosyl)glycinamide from N(1)-(5-phospho-D-ribosyl)glycinamide (10-formyl THF route)
Step 1 of 1: phosphoribosylglycinamide formyltransferase 1 (EC 2.1.2.2). Genes: purN (PCO31111_01607, A0A5E4TVD7)
  N(1)-(5-phospho-beta-D-ribosyl)glycinamide + (6R)-10-formyltetrahydrofolate = N(2)-formyl-N(1)-(5-phospho-beta-D-ribosyl)glycinamide + (6S)-5,6,7,8-tetrahydrofolate + H(+) [RHEA:15053]

Sub-pathway: N(2)-formyl-N(1)-(5-phospho-D-ribosyl)glycinamide from N(1)-(5-phospho-D-ribosyl)glycinamide (formate route)
Step 1 of 1: phosphoribosylglycinamide formyltransferase 2 (EC 6.3.1.21). Genes: purT (PCO31111_04943, A0A5E4Z0I7)
  N(1)-(5-phospho-beta-D-ribosyl)glycinamide + formate + ATP = N(2)-formyl-N(1)-(5-phospho-beta-D-ribosyl)glycinamide + ADP + phosphate + H(+) [RHEA:24829]

Sub-pathway: 5-amino-1-(5-phospho-D-ribosyl)imidazole from N(2)-formyl-N(1)-(5-phospho-D-ribosyl)glycinamide
Step 1 of 2: phosphoribosylformylglycinamidine synthase (EC 6.3.5.3). Genes: purL (PCO31111_02905, A0A5E4VXN2)
  N(2)-formyl-N(1)-(5-phospho-beta-D-ribosyl)glycinamide + L-glutamine + ATP + H2O = 2-formamido-N(1)-(5-O-phospho-beta-D-ribosyl)acetamidine + L-glutamate + ADP + phosphate + H(+) [RHEA:17129]
Step 2 of 2: phosphoribosylformylglycinamidine cyclo-ligase (EC 6.3.3.1). Genes: purM (PCO31111_01668, A0A5E4WM48)
  2-formamido-N(1)-(5-O-phospho-beta-D-ribosyl)acetamidine + ATP = 5-amino-1-(5-phospho-beta-D-ribosyl)imidazole + ADP + phosphate + H(+) [RHEA:23032]

Sub-pathway: 5-amino-1-(5-phospho-D-ribosyl)imidazole-4-carboxylate from 5-amino-1-(5-phospho-D-ribosyl)imidazole (N5-CAIR route)
Step 1 of 2: 5-(carboxyamino)imidazole ribonucleotide synthase (EC 6.3.4.18). Genes: purK (PCO31111_03234, A0A5E4WC05)
  5-amino-1-(5-phospho-beta-D-ribosyl)imidazole + hydrogencarbonate + ATP = 5-carboxyamino-1-(5-phospho-D-ribosyl)imidazole + ADP + phosphate + 2 H(+) [RHEA:19317]
Step 2 of 2: 5-(carboxyamino)imidazole ribonucleotide mutase (EC 5.4.99.18). Genes: purE (PCO31111_03233, A0A5E4WHL5)
  5-carboxyamino-1-(5-phospho-D-ribosyl)imidazole + H(+) = 5-amino-1-(5-phospho-D-ribosyl)imidazole-4-carboxylate [RHEA:13193]

Sub-pathway: 5-amino-1-(5-phospho-D-ribosyl)imidazole-4-carboxamide from 5-amino-1-(5-phospho-D-ribosyl)imidazole-4-carboxylate
Step 1 of 2: phosphoribosylaminoimidazolesuccinocarboxamide synthase (EC 6.3.2.6). Genes: purC (PCO31111_03232, A0A5E4WG16)
  5-amino-1-(5-phospho-D-ribosyl)imidazole-4-carboxylate + L-aspartate + ATP = (2S)-2-[5-amino-1-(5-phospho-beta-D-ribosyl)imidazole-4-carboxamido]succinate + ADP + phosphate + 2 H(+) [RHEA:22628]
Step 2 of 2: adenylosuccinate lyase (EC 4.3.2.2). Genes: PCO31111_04271 (A0A5E4Y2P7)
  (2S)-2-[5-amino-1-(5-phospho-beta-D-ribosyl)imidazole-4-carboxamido]succinate = 5-amino-1-(5-phospho-beta-D-ribosyl)imidazole-4-carboxamide + fumarate [RHEA:23920]
  N(6)-(1,2-dicarboxyethyl)-AMP = fumarate + AMP [RHEA:16853]

Sub-pathway: formate from 10-formyl-5,6,7,8-tetrahydrofolate
Step 1 of 1: formyltetrahydrofolate deformylase (EC 3.5.1.10). Genes: purU (PCO31111_00249, A0A5E4RKZ2)
  (6R)-10-formyltetrahydrofolate + H2O = (6S)-5,6,7,8-tetrahydrofolate + formate + H(+) [RHEA:19833]

Pathway: IMP biosynthesis via de novo pathway (purine metabolism) in Pandoraea communis.
